Fatty acid beta-oxidation in Cohnella candida

Class: Lipid metabolism. Proteins placed by automatic annotation (unreviewed entries).

Member: 3-hydroxyacyl-CoA dehydrogenase (EC 1.1.1.35). Genes: EAV92_15785 (A0A3G3K082)
  a (3S)-3-hydroxyacyl-CoA + NAD(+) = a 3-oxoacyl-CoA + NADH + H(+) [RHEA:22432]
